# Vesicle trafficking > post-Golgi trafficking > vesicle tethering > RAB-GTPase membrane association > RAB-GTPase GDP-dissociation inhibitor (RAB-GDI)

Organism: Chlamydomonas reinhardtii
Source: MapMan bin assignment (PLAZA 5.0)

Genes assigned to this bin (1):
- CHLRE_09g388467v5 (uncharacterized protein)

Identifier: 22.3.4.4.2
Parent bin: Vesicle trafficking > post-Golgi trafficking > vesicle tethering > RAB-GTPase membrane association
